Riboflavin biosynthesis in Mangrovivirga cuniculi

Class: Cofactor biosynthesis. Proteins placed by automatic annotation (unreviewed entries).

Sub-pathway: 2-hydroxy-3-oxobutyl phosphate from D-ribulose 5-phosphate
Step 1 of 1: 3,4-dihydroxy-2-butanone-4-phosphate synthase (EC 4.1.99.12); GTP cyclohydrolase II (EC 3.5.4.25). Genes: ribBA (DCC35_09435, A0A4D7JJQ9)
  D-ribulose 5-phosphate = (2S)-2-hydroxy-3-oxobutyl phosphate + formate + H(+) [RHEA:18457]
  GTP + 4 H2O = 2,5-diamino-6-hydroxy-4-(5-phosphoribosylamino)-pyrimidine + formate + 2 phosphate + 3 H(+) [RHEA:23704]

Sub-pathway: 5-amino-6-(D-ribitylamino)uracil from GTP
Step 2 of 4: diaminohydroxyphosphoribosylaminopyrimidine deaminase (EC 3.5.4.26); 5-amino-6-(5-phosphoribosylamino)uracil reductase (EC 1.1.1.193). Genes: ribD (DCC35_01465, A0A4D7JXU2)
  2,5-diamino-6-hydroxy-4-(5-phosphoribosylamino)-pyrimidine + H2O + H(+) = 5-amino-6-(5-phospho-D-ribosylamino)uracil + NH4(+) [RHEA:21868]
  5-amino-6-(5-phospho-D-ribitylamino)uracil + NADP(+) = 5-amino-6-(5-phospho-D-ribosylamino)uracil + NADPH + H(+) [RHEA:17845]

Sub-pathway: riboflavin from 2-hydroxy-3-oxobutyl phosphate and 5-amino-6-(D-ribitylamino)uracil
Step 1 of 2: 6,7-dimethyl-8-ribityllumazine synthase (EC 2.5.1.78). Genes: ribH (DCC35_01545, A0A4D7JFS8)
  (2S)-2-hydroxy-3-oxobutyl phosphate + 5-amino-6-(D-ribitylamino)uracil = 6,7-dimethyl-8-(1-D-ribityl)lumazine + phosphate + 2 H2O + H(+) [RHEA:26152]
